GDP-alpha-D-mannose biosynthesis in Ascochyta lentis

Class: Nucleotide-sugar biosynthesis. Proteins placed by automatic annotation (unreviewed entries).

Sub-pathway: alpha-D-mannose 1-phosphate from D-fructose 6-phosphate
Step 1 of 2: mannose-6-phosphate isomerase (EC 5.3.1.8). Genes: EKO04_008991 (A0A8H7IY23), EKO04_003659 (A0A8H7J940)
  D-mannose 6-phosphate = D-fructose 6-phosphate [RHEA:12356]
Step 2 of 2: phosphomannomutase (EC 5.4.2.8). Genes: EKO04_009470 (A0A8H7MET4)
  alpha-D-mannose 1-phosphate = D-mannose 6-phosphate [RHEA:11140]

Sub-pathway: GDP-alpha-D-mannose from alpha-D-mannose 1-phosphate (GTP route)
Step 1 of 1: mannose-1-phosphate guanylyltransferase (EC 2.7.7.13). Genes: EKO04_001503 (A0A8H7JDV6)
  alpha-D-mannose 1-phosphate + GTP + H(+) = GDP-alpha-D-mannose + diphosphate [RHEA:15229]
